Mycobacterium sp. SMC-8

Carbohydrate-active enzymes of this genome, by CAZy family (locus or protein name [GenBank protein]).
Taxonomy ID: 2857060
Lineage: cellular organisms; Bacteria; Bacillati; Actinomycetota; Actinomycetes; Mycobacteriales; Mycobacteriaceae; Mycobacterium; unclassified Mycobacterium
Glycoside Hydrolases (GH) in 42 proteins; GlycosylTransferases (GT) in 72 proteins; Polysaccharide Lyases (PL) in 2 proteins; Carbohydrate Esterases (CE) in 19 proteins; Carbohydrate-Binding Modules (CBM) in 4 proteins

GH1
  KXD97_02330 [UXA12733.1]
GH3
  KXD97_08765 [UXA13850.1]
GH5
  KXD97_06445 [UXA15195.1]
GH6
  KXD97_06645 [UXA13484.1]
GH13
  KXD97_21330 (TreY) [UXA10631.1]
  KXD97_20135 [UXA10419.1]
  KXD97_23085 [UXA10929.1]
  KXD97_29500 [UXA12020.1]
  KXD97_03140 (TreS) [UXA12879.1]
GH15
  KXD97_27685 [UXA11708.1]
GH16
  KXD97_20850 [UXA15443.1]
  KXD97_11210 [UXA15268.1]
  KXD97_09935 [UXA14063.1]
  KXD97_21110 [UXA15451.1]
GH39
  KXD97_31865 [UXA15756.1]
GH57
  KXD97_17695 [UXA10015.1]
GH63
  KXD97_07295 [UXA13590.1]
GH65
  KXD97_07060 [UXA13554.1]
  KXD97_13590 (OtsB) [UXA14704.1]
  KXD97_06185 [UXA15188.1]
GH76
  KXD97_10405 [UXA14151.1]
GH77
  KXD97_22645 (MalQ) [UXA10852.1]
GH88
  KXD97_24595 [UXA11193.1]
GH113
  KXD97_02520 [UXA12770.1]
GH178
  KXD97_06035 [UXA13380.1]
GH183
  KXD97_03150 [UXA12881.1]
  KXD97_05055 [UXA13207.1]
GHnc
  KXD97_24195 [UXA11123.1]
  KXD97_27985 [UXA11761.1]
  KXD97_15115 [UXA14958.1]
  KXD97_02415 [UXA12749.1]
  KXD97_27990 [UXA11762.1]
  KXD97_32180 [UXA15717.1]
  KXD97_30260 [UXA12143.1]
  KXD97_01195 [UXA12537.1]
  KXD97_07035 [UXA13552.1]
  KXD97_24745 [UXA11219.1]
  KXD97_29855 [UXA12073.1]
GT1
  KXD97_28130 [UXA11788.1]
  KXD97_01770 [UXA15122.1]
  KXD97_15040 (fragment) [UXA14947.1]
  KXD97_16650 [UXA09833.1]
  KXD97_19225 [UXA10268.1]
  KXD97_14515 [UXA14860.1]
  KXD97_15045 (fragment) [UXA14948.1]
GT2
  KXD97_11195 [UXA14289.1]
  KXD97_25040 [UXA11274.1]
  KXD97_20835 [UXA10544.1]
  KXD97_22475 [UXA10819.1]
  KXD97_05725 [UXA13323.1]
  KXD97_11200 [UXA14290.1]
  KXD97_13185 (MftF) [UXA14631.1]
  KXD97_22460 [UXA10816.1]
  KXD97_20840 [UXA15442.1]
  KXD97_29950 [UXA12091.1]
  KXD97_11205 [UXA14291.1]
  KXD97_02560 [UXA12778.1]
  KXD97_20855 [UXA15444.1]
  KXD97_05590 [UXA13301.1]
  KXD97_11190 [UXA14288.1]
  KXD97_11515 [UXA14351.1]
  KXD97_02465 [UXA12759.1]
  KXD97_14355 [UXA15324.1]
  KXD97_15270 [UXA14981.1]
GT4
  KXD97_02535 [UXA12773.1]
  KXD97_15100 [UXA14955.1]
  KXD97_06620 [UXA13479.1]
  KXD97_03560 (fragment) [UXA12951.1]
  KXD97_03615 [UXA12961.1]
  KXD97_11165 (MshA) [UXA14283.1]
  KXD97_12055 (fragment) [UXA14448.1]
  KXD97_23205 [UXA10953.1]
  KXD97_15120 [UXA14959.1]
  KXD97_23735 [UXA11048.1]
  KXD97_30330 (GlgA) [UXA12154.1]
  KXD97_15030 [UXA14945.1]
  KXD97_03610 [UXA12960.1]
  KXD97_11755 [UXA14396.1]
  KXD97_17690 [UXA15377.1]
  KXD97_08715 [UXA13842.1]
  KXD97_09945 [UXA14065.1]
  KXD97_20215 [UXA15431.1]
  KXD97_06650 [UXA15198.1]
  KXD97_25785 [UXA11397.1]
  KXD97_03585 [UXA12956.1]
  KXD97_22445 [UXA10813.1]
  KXD97_06045 [UXA13382.1]
  KXD97_03605 [UXA12959.1]
  KXD97_02555 [UXA12777.1]
GT9
  KXD97_22480 [UXA10820.1]
GT20
  KXD97_03205 [UXA12892.1]
GT28
  KXD97_25650 (MurG) [UXA11370.1]
GT35
  KXD97_12740 [UXA14557.1]
  KXD97_29495 (GlgP) [UXA12019.1]
GT39
  KXD97_01360 [UXA15115.1]
GT51
  KXD97_04445 (Pona2) [UXA13107.1]
  KXD97_12145 (Pona2) [UXA14461.1]
  KXD97_07225 [UXA15210.1]
GT53
  KXD97_05650 [UXA13311.1]
  KXD97_05645 [UXA13310.1]
  KXD97_05655 [UXA13312.1]
GT81
  KXD97_30350 [UXA12156.1]
GT85
  KXD97_05640 [UXA13309.1]
GT87
  KXD97_25750 [UXA11390.1]
  KXD97_30560 [UXA15626.1]
GT89
  KXD97_05710 [UXA15181.1]
GT119
  KXD97_25655 (FtsW) [UXA11371.1]
  KXD97_07540 [UXA13636.1]
GTnc
  KXD97_06615 (fragment) [UXA13478.1]
  KXD97_11590 [UXA14364.1]
PL12
  KXD97_03595 [UXA15150.1]
PL44
  KXD97_02450 [UXA12756.1]
CE1
  KXD97_23075 [UXA10927.1]
  KXD97_12735 [UXA14556.1]
  KXD97_26195 [UXA11467.1]
  KXD97_05700 [UXA13319.1]
  KXD97_23595 [UXA11022.1]
  KXD97_05705 [UXA13320.1]
  KXD97_16635 [UXA09830.1]
CE4
  KXD97_31175 [UXA12293.1]
CE5
  KXD97_06415 [UXA13446.1]
  KXD97_24730 [UXA11217.1]
  KXD97_09495 [UXA13982.1]
  KXD97_13810 [UXA15309.1]
  KXD97_16730 [UXA09845.1]
  KXD97_13805 [UXA15308.1]
  KXD97_22870 [UXA10890.1]
  KXD97_21735 [UXA10699.1]
  KXD97_13800 [UXA14743.1]
CE14
  KXD97_31260 (McA) [UXA12310.1]
  KXD97_30490 (MshB) [UXA12180.1]
CBM48+GH13
  KXD97_21335 (GlgX) [UXA10632.1]
  KXD97_29505 (GlgB) [UXA12021.1]
  KXD97_06105 (GlgX) [UXA13394.1]
  KXD97_21325 (TreZ) [UXA10630.1]